Molybdopterin biosynthesis in Stigmatella aurantiaca DW43-1

Genome GCF_000165485.1 (Myxococcota); 11 of 12 orthologous groups present.

- ModA, ABC-type molybdate transport system, periplasmic component (COG0725): STAUR_RS05960 (WP_002611192.1, 270 aa)
- ModB, ABC-type molybdate transport system, permease component (COG4149): STAUR_RS07330 (WP_002609901.1, 225 aa)
- MoaA, GTP 3',8-cyclase MoaA (COG2896; EC 4.1.99.22): STAUR_RS23085 (WP_013376390.1, 335 aa)
  GTP + AH2 + S-adenosyl-L-methionine = (8S)-3',8-cyclo-7,8-dihydroguanosine 5'-triphosphate + 5'-deoxyadenosine + L-methionine + A + H(+)
- MoaC, Molybdenum cofactor biosynthesis enzyme MoaC (COG0315; EC 4.6.1.17): STAUR_RS13690 (WP_013375426.1, 156 aa)
  (8S)-3',8-cyclo-7,8-dihydroguanosine 5'-triphosphate = cyclic pyranopterin phosphate + diphosphate
- MoaE, Molybdopterin synthase catalytic subunit MoaE (COG0314; EC 2.8.1.12): STAUR_RS16190 (WP_002613493.1, 220 aa)
  2 [molybdopterin-synthase sulfur-carrier protein]-C-terminal-Gly-aminoethanethioate + cyclic pyranopterin phosphate + H2O = molybdopterin + 2 [molybdopterin-synthase sulfur-carrier protein]-C-terminal Gly-Gly + 2 H(+)
- MoaD, Molybdopterin synthase sulfur carrier subunit MoaD (COG1977; EC 2.8.1.12): STAUR_RS16190 (WP_002613493.1, 220 aa), STAUR_RS22240 (WP_013376299.1, 90 aa), STAUR_RS34265 (WP_002609401.1, 90 aa)
  2 [molybdopterin-synthase sulfur-carrier protein]-C-terminal-Gly-aminoethanethioate + cyclic pyranopterin phosphate + H2O = molybdopterin + 2 [molybdopterin-synthase sulfur-carrier protein]-C-terminal Gly-Gly + 2 H(+)
- MobA, Molybdopterin-guanine dinucleotide biosynthesis protein A (COG0746; EC 2.7.7.77): STAUR_RS01470 (WP_002612329.1, 207 aa)
  Mo-molybdopterin + GTP + H(+) = Mo-molybdopterin guanine dinucleotide + diphosphate
- MobB, Molybdopterin-guanine dinucleotide biosynthesis adapter protein (COG1763): STAUR_RS01460 (WP_002612338.1, 174 aa), STAUR_RS28920 (WP_002613671.1, 354 aa)
- ThiF, Molybdopterin biosynthesis adenylyltransferase (COG0476; EC 2.7.7.80): STAUR_RS11885 (WP_002617282.1, 620 aa), STAUR_RS22245 (WP_238536485.1, 237 aa), STAUR_RS29710 (WP_013377092.1, 386 aa)
  [molybdopterin-synthase sulfur-carrier protein]-C-terminal Gly-Gly + ATP + H(+) = [molybdopterin-synthase sulfur-carrier protein]-C-terminal Gly-Gly-AMP + diphosphate
- MoeA, Molybdopterin Mo-transferase (COG0303; EC 2.10.1.1): STAUR_RS01465 (WP_002612310.1, 412 aa), STAUR_RS22960 (WP_002612937.1, 409 aa)
  adenylyl-molybdopterin + molybdate = Mo-molybdopterin + AMP + H(+)
- MoaB, Molybdopterin adenylyltransferase MoaB/MogA (COG0521; EC 2.7.7.75): STAUR_RS17305 (WP_232293842.1, 153 aa)
  molybdopterin + ATP + H(+) = adenylyl-molybdopterin + diphosphate
Not found in this genome: ModC (COG4148)
